# Pasteurella multocida EB168

Carbohydrate-active enzymes of this genome, by CAZy family (locus or protein name [GenBank protein]).
Taxonomy ID: 747
Lineage: cellular organisms; Bacteria; Pseudomonadati; Pseudomonadota; Gammaproteobacteria; Pasteurellales; Pasteurellaceae; Pasteurella
Glycoside Hydrolases (GH) in 15 proteins; GlycosylTransferases (GT) in 39 proteins; Carbohydrate Esterases (CE) in 2 proteins; Carbohydrate-Binding Modules (CBM) in 5 proteins

GH3
  DYY63_02415 [AXO00878.1]
GH13
  DYY63_02765 (TreC) [AXO00943.1]
GH23
  DYY63_02550 (MltF) [AXO00901.1]
  DYY63_06330 (MltC) [AXO02624.1]
  DYY63_00960 [AXO00616.1]
  DYY63_00610 [AXO00553.1]
GH24
  DYY63_07915 [AXO01887.1]
GH33
  DYY63_10790 [AXO02404.1]
  DYY63_08950 [AXO02075.1]
GH77
  DYY63_11405 (MalQ) [AXO02520.1]
GH102
  DYY63_09365 [AXO02146.1]
GH103
  DYY63_11555 [AXO02549.1]
GHnc
  DYY63_06940 (MltG) [AXO01703.1]
GT2
  DYY63_05560 [AXO01446.1]
  DYY63_06255 [AXO01581.1]
  DYY63_10205 [AXO02299.1]
  DYY63_07610 [AXO01833.1]
  DYY63_11560 [AXO02653.1]
  DYY63_11565 [AXO02550.1]
GT2+GT2
  DYY63_10215 [AXO02301.1]
GT2+GT45
  DYY63_00270 [AXO02590.1]
GT4
  DYY63_08900 [AXO02065.1]
  DYY63_07620 [AXO01835.1]
  DYY63_08920 [AXO02069.1]
GT5
  DYY63_11385 (GlgA) [AXO02516.1]
GT8
  DYY63_07615 [AXO01834.1]
GT9
  DYY63_06180 [AXO01567.1]
  DYY63_07590 [AXO01829.1]
  DYY63_06235 [AXO02622.1]
  DYY63_03580 (RfaC) [AXO01093.1]
  DYY63_03575 (WaaF) [AXO01092.1]
GT19
  DYY63_02885 [AXO02607.1]
GT25
  DYY63_07595 [AXO01830.1]
  DYY63_11575 [AXO02552.1]
  DYY63_07605 [AXO01832.1]
GT28
  DYY63_02020 [AXO00807.1]
GT30
  DYY63_06250 [AXO01580.1]
GT32
  DYY63_07695 [AXO01849.1]
GT35
  DYY63_11380 [AXO02515.1]
GT42
  DYY63_07460 [AXO01805.1]
GT51
  DYY63_10885 (PbpC) [AXO02422.1]
  DYY63_07175 [AXO01749.1]
  DYY63_00065 (MrcB) [AXO00454.1]
  DYY63_00970 [AXO00618.1]
GT52
  DYY63_11580 [AXO02553.1]
GT80
  DYY63_01790 [AXO00761.1]
GT107+GT107
  DYY63_10225 [AXO02303.1]
GT119
  DYY63_03180 (RodA) [AXO01019.1]
  DYY63_02025 (FtsW) [AXO00808.1]
GT121
  DYY63_03490 [AXO01078.1]
GT129
  DYY63_11570 [AXO02551.1]
CE9
  DYY63_09675 [AXO02199.1]
CE11
  DYY63_01990 [AXO00801.1]
CBM48+GH13
  DYY63_11395 (GlgX) [AXO02518.1]
  DYY63_11400 [AXO02519.1]
CBM50
  DYY63_03005 (LysM) [AXO00988.1]
CBM50+CBM50
  DYY63_05825 (NlpD) [AXO01497.1]
  DYY63_09520 [AXO02172.1]